Pathway: Lysine degradation - Crassaminicella thermophila
KEGG pathway crs00310
Organism: Crassaminicella thermophila (Prokaryotes > Bacteria > Clostridia > Crassaminicella)
The steps and any description are KEGG's general ones. This genome's genes are matched to them by orthology.
Class: Metabolism > Amino acid metabolism

Reactions:
5-Oxopentanoate <=> Glutarate. 5-Oxopentanoate + NAD+ + H2O <=> Glutarate + NADH + H+ (R02401, EC 1.2.1.20). Catalysed by succinate-semialdehyde dehydrogenase / glutarate-semialdehyde dehydrogenase: FQB35_00690.
Acetoacetyl-CoA => Acetyl-CoA. 2 Acetyl-CoA <=> CoA + Acetoacetyl-CoA (R00238, EC 2.3.1.9). Catalysed by acetyl-CoA C-acetyltransferase: FQB35_13970.
Enzyme N6-(dihydrolipoyl)lysine => Enzyme N6-(lipoyl)lysine. Enzyme N6-(dihydrolipoyl)lysine + NAD+ <=> Enzyme N6-(lipoyl)lysine + NADH + H+ (R07618, EC 1.8.1.4). Catalysed by dihydrolipoyl dehydrogenase: lpdA (FQB35_02735), FQB35_12375.
L-Lysine <=> (3S)-3,6-Diaminohexanoate (R00461, EC 5.4.3.2). Catalysed by lysine 2,3-aminomutase: ablA (FQB35_13850).
(3S)-3,6-Diaminohexanoate <=> (3S,5S)-3,5-Diaminohexanoate (R03275, EC 5.4.3.3). Catalysed by beta-lysine 5,6-aminomutase beta subunit: FQB35_13830.
(3S,5S)-3,5-Diaminohexanoate <=> (S)-5-Amino-3-oxohexanoic acid. (3S,5S)-3,5-Diaminohexanoate + H2O + NAD+ <=> (S)-5-Amino-3-oxohexanoic acid + Ammonia + NADH + H+ (R03349, EC 1.4.1.11). Catalysed by L-erythro-3,5-diaminohexanoate dehydrogenase: FQB35_13855.
(S)-5-Amino-3-oxohexanoic acid => Acetoacetate + L-3-Aminobutyryl-CoA. (S)-5-Amino-3-oxohexanoic acid + Acetyl-CoA <=> L-3-Aminobutyryl-CoA + Acetoacetate (R10564, EC 2.3.1.247). Catalysed by 3-keto-5-aminohexanoate cleavage enzyme: FQB35_13630.
L-3-Aminobutyryl-CoA => Crotonoyl-CoA. L-3-Aminobutyryl-CoA <=> Crotonoyl-CoA + Ammonia (R03030, EC 4.3.1.14). Catalysed by 3-aminobutyryl-CoA ammonia-lyase: FQB35_13740.
Acetoacetate + Butanoyl-CoA => Acetoacetyl-CoA. Butanoyl-CoA + Acetoacetate <=> Butanoic acid + Acetoacetyl-CoA (R01365, EC 2.8.3.9). Catalysed by acetate CoA/acetoacetate CoA-transferase alpha subunit: FQB35_03405, atoD (FQB35_13625); acetate CoA/acetoacetate CoA-transferase beta subunit: FQB35_03410, FQB35_13620.
D-Lysine <=> (2R,5S)-2,5-Diaminohexanoate (R02852, EC 5.4.3.3). Catalysed by beta-lysine 5,6-aminomutase beta subunit: FQB35_13830.
(2R,5S)-2,5-Diaminohexanoate <=> 2-Amino-5-oxohexanoate. (2R,5S)-2,5-Diaminohexanoate + H2O + NAD+ <=> 2-Amino-5-oxohexanoate + Ammonia + NADH + H+ (R04687, EC 1.4.1.12). Catalysed by 2,4-diaminopentanoate dehydrogenase: FQB35_06685.
(2R,5S)-2,5-Diaminohexanoate <=> 2-Amino-5-oxohexanoate. (2R,5S)-2,5-Diaminohexanoate + H2O + NADP+ <=> 2-Amino-5-oxohexanoate + Ammonia + NADPH + H+ (R04688, EC 1.4.1.12). Catalysed by 2,4-diaminopentanoate dehydrogenase: FQB35_06685.
